One subsystem of EMBL GEMs Tenacibaculum ovolyticum DSM 18103, a genome-scale metabolic model of Tenacibaculum ovolyticum DSM 18103: 5 reactions and 5 genes.
The model file names no subsystems; reactions are grouped by the subsystem or pathway that their identifiers have in BiGG, VMH, KEGG or MetaCyc, so a group may be only a fragment of its pathway.

1. Acetate kinase, EC 2.7.2.15
   Acetate + ATP ⇌ Acetyl phosphate + ADP  (cytosol)
   Genes: WP_028888592.1

2. Phosphotransacetylase, EC 2.3.1.8
   Acetyl-CoA + Phosphate ⇌ Acetyl phosphate + Coenzyme A  (cytosol)
   Genes: WP_028888591.1

3. Acetyl-CoA synthetase, EC 6.2.1.1
   Acetate + ATP + Coenzyme A → Acetyl-CoA + AMP + Diphosphate  (cytosol)
   Genes: WP_028888738.1 or WP_028890269.1

4. (S)-Malate:(acceptor) oxidoreductase, EC 1.1.5.4
   Flavin adenine dinucleotide oxidized + L-Malate → Flavin adenine dinucleotide reduced + Oxaloacetate  (cytosol)
   Genes: WP_028889760.1

5. Lactate racemase, EC 5.1.2.1
   L-Lactate ⇌ D-Lactate  (cytosol)

Subsystem: Pyruvate metabolism